Gut microbiome atlas model msp_0707: Fatty Acid Degradation
Organism: unclassified Clostridiales Family XIII. Incertae Sedis (metagenomic species pangenome msp_0707)
5 reactions.
The model file names no subsystems; reactions are grouped by the subsystem or pathway that their identifiers have in BiGG, VMH, KEGG or MetaCyc, so a group may be only a fragment of its pathway.

- CoA + Acetoacetyl-CoA → 2 Acetyl-CoA in the cytosol. Acetyl-CoA:acetyl-CoA C-acetyltransferase (EC 2.3.1.16, 2.3.1.9), no gene assigned.
- (S)-3-Hydroxybutyryl-CoA ⇌ H2O + Crotonyl-CoA in the cytosol. (S)-3-Hydroxybutanoyl-CoA hydro-lyase (EC 4.2.1.17), no gene assigned.
- Crotonyl-CoA + FADH2 → FAD + Butyryl-CoA in the cytosol. Butanoyl-CoA:oxygen 2-oxidoreductase (EC 1.3.3.6, 1.3.99.2, 1.3.99.3, 1.3.99.-), no gene assigned.
- FADH2 + (2E)-Hexenoyl-CoA → FAD + Hexanoyl-CoA in the cytosol. Hexanoyl-CoA:(acceptor) 2,3-oxidoreductase (EC 1.3.3.6, 1.3.99.2, 1.3.99.3, 1.3.99.13, 1.3.99.-), no gene assigned.
- NAD + Reduced rubredoxin ⇌ NADH + H+ + Oxidized rubredoxin in the cytosol. Rubredoxin:NAD+ oxidoreductase (EC 1.18.1.1, 1.18.1.4), no gene assigned.